TRNA-queuosine biosynthesis in Sulfurirhabdus autotrophica

Class: tRNA modification. Proteins placed by automatic annotation (unreviewed entries).

Member: preQ1 synthase (EC 1.7.1.13). Genes: queF (EDC63_101115, A0A4R3YG17)
  7-aminomethyl-7-carbaguanine + 2 NADP(+) = 7-cyano-7-carbaguanine + 2 NADPH + 3 H(+) [RHEA:13409]
Member: tRNA-guanosine(34) preQ1 transglycosylase (EC 2.4.2.29). Genes: tgt (EDC63_10814, A0A4R3Y2K9)
  7-aminomethyl-7-carbaguanine + guanosine(34) in tRNA = 7-aminomethyl-7-carbaguanosine(34) in tRNA + guanine [RHEA:24104]
Member: S-adenosylmethionine:tRNA ribosyltransferase-isomerase (EC 2.4.99.17). Genes: queA (EDC63_10815, A0A4R3Y4T3)
  7-aminomethyl-7-carbaguanosine(34) in tRNA + S-adenosyl-L-methionine = epoxyqueuosine(34) in tRNA + adenine + L-methionine + 2 H(+) [RHEA:32155]
Member: epoxyqueuosine reductase (EC 1.17.99.6). Genes: queG (EDC63_10944, A0A4R3Y5D6)
  epoxyqueuosine(34) in tRNA + AH2 = queuosine(34) in tRNA + A + H2O [RHEA:32159]
